Path2Models BMID000000141889: Aflatoxin biosynthesis
Organism: Leishmania braziliensis MHOM/BR/75/M2904
1 reaction and 1 gene.
The model assigns no subsystems; reactions are grouped by the KEGG pathway of their KEGG reaction, so a group may be only a fragment of its pathway. Arrows are two-way because the pipeline did not curate directions.

reaction | equation | compartment | EC | gene rule | PMID
Acetyl-CoA:carbon-dioxide ligase (ADP-forming) | H(+) + malonyl-CoA(5-) + ADP + phosphate <-> acetyl-CoA(4-) + ATP + bicarbonate | intracellular | 6.4.1.2 | LBRM_31_3340 | -